NADH dehydrogenase in Aequorivita sublithincola DSM 14238

Genome GCF_000265385.1 (Bacteroidota); 1 of 15 orthologous groups present.

- NuoL, Membrane H+-translocase/NADH:ubiquinone oxidoreductase subunit 5 (chain L)/Multisubunit Na+/H+ antiporter, MnhA subunit (COG1009; EC 7.1.1.2): AEQSU_RS14005 (WP_014783531.1, 493 aa)
  a ubiquinone + NADH + 5 H(+)(in) = a ubiquinol + NAD(+) + 4 H(+)(out)
Not found in this genome: NuoB (COG0377), NuoD (COG0649), NuoK (COG0713), NuoA (COG0838), NuoJ (COG0839), NuoC (COG0852), NuoH (COG1005), NuoN (COG1007), NuoM (COG1008), NuoG (COG1034), NuoI (COG1143), NuoF (COG1894), NuoE (COG1905), NDUFA12 (COG3761)
